A KEGG organism pathway
Organism: Mucilaginibacter celer (Prokaryotes > Bacteria > Bacteroidota > Mucilaginibacter)
Genes are placed on KEGG's reference pathway by orthology. The organism may not use every step.

Reactions:
  Daidzin => Daidzein. Daidzin + H2O <=> Daidzein + beta-D-Glucose (R13051, EC 3.2.1.21). Catalysed by beta-glucosidase: HYN43_000640, HYN43_004940, HYN43_022295, HYN43_022300, HYN43_021070, HYN43_009625, bglX (HYN43_016875), HYN43_002225, HYN43_006820, HYN43_006845, HYN43_007225; beta-glucosidase: HYN43_012025.
  Genistin => Genistein. Genistin + H2O <=> Genistein + beta-D-Glucose (R13052, EC 3.2.1.21). Catalysed by beta-glucosidase: HYN43_000640, HYN43_004940, HYN43_022295, HYN43_022300, HYN43_021070, HYN43_009625, bglX, HYN43_002225, HYN43_006820, HYN43_006845, HYN43_007225; beta-glucosidase: HYN43_012025.
  Rutin => Isoquercitrin. Rutin + H2O <=> Isoquercitrin + beta-L-Rhamnose (R13063, EC 3.2.1.40). Catalysed by alpha-L-rhamnosidase: HYN43_008950, HYN43_017035, HYN43_002210, HYN43_015300, HYN43_025015, HYN43_003530, HYN43_009110.
  Isoquercitrin => Quercetin. Isoquercitrin + H2O <=> Quercetin + beta-D-Glucose (R13065, EC 3.2.1.21). Catalysed by beta-glucosidase: HYN43_000640, HYN43_004940, HYN43_022295, HYN43_022300, HYN43_021070, HYN43_009625, bglX, HYN43_002225, HYN43_006820, HYN43_006845, HYN43_007225; beta-glucosidase: HYN43_012025.
  Naringin => Naringenin 7-O-beta-D-glucoside. Naringin + H2O <=> Naringenin 7-O-beta-D-glucoside + beta-L-Rhamnose (R13064, EC 3.2.1.40). Catalysed by alpha-L-rhamnosidase: HYN43_008950, HYN43_017035, HYN43_002210, HYN43_015300, HYN43_025015, HYN43_003530, HYN43_009110.
  Naringenin 7-O-beta-D-glucoside => Naringenin. Naringenin 7-O-beta-D-glucoside + H2O <=> Naringenin + beta-D-Glucose (R13081, EC 3.2.1.21). Catalysed by beta-glucosidase: HYN43_000640, HYN43_004940, HYN43_022295, HYN43_022300, HYN43_021070, HYN43_009625, bglX, HYN43_002225, HYN43_006820, HYN43_006845, HYN43_007225; beta-glucosidase: HYN43_012025.

This pathway is Degradation of flavonoids - Mucilaginibacter celer.
KEGG pathway muh00946
Class: Metabolism > Biosynthesis of other secondary metabolites
